PpGpp biosynthesis in Plasticicumulans acidivorans

Class: Purine metabolism. Proteins placed by automatic annotation (unreviewed entries).

Sub-pathway: ppGpp from GDP
Step 1 of 1: guanosine-3',5'-bis(diphosphate) 3'-diphosphatase (EC 3.1.7.2). Genes: C7443_105196 (A0A317MUW2)
  guanosine 3',5'-bis(diphosphate) + H2O = GDP + diphosphate + H(+) [RHEA:14253]
